A KEGG organism pathway
Organism: Candidatus Xianfuyuplasma coldseepsis (Prokaryotes > Bacteria > Mycoplasmatota > Xianfuyuplasma)
Projected from a reference pathway through KEGG orthologs, so not all of it need apply to this organism.

[Reactions]
* Adenylyl-[sulfur-carrier protein] => Thiocarboxy-[sulfur-carrier protein]. [Enzyme]-S-sulfanylcysteine + Adenylyl-[sulfur-carrier protein] + Reduced acceptor <=> AMP + Thiocarboxy-[sulfur-carrier protein] + [Enzyme]-cysteine + Acceptor (R07461, EC 2.8.1.4). Catalysed by tRNA uracil 4-sulfurtransferase: thiI (G4Z02_00965).
* L-Tyrosine => Iminoglycine. L-Tyrosine + S-Adenosyl-L-methionine + Reduced acceptor <=> Iminoglycine + 4-Cresol + 5'-Deoxyadenosine + L-Methionine + Acceptor (R10246, EC 4.1.99.19). Catalysed by 2-iminoacetate synthase: hydG (G4Z02_06385).
* Thiamin monophosphate => Thiamine. Thiamin monophosphate + H2O <=> Thiamine + Orthophosphate (R02135, EC 3.1.3.100). Catalysed by ribosome biogenesis GTPase / thiamine phosphate phosphatase: rsgA (G4Z02_07440).
* Thiamin diphosphate => Thiamin monophosphate. Thiamin diphosphate + H2O <=> Thiamin monophosphate + Orthophosphate (R00615, EC 3.6.1.-). Catalysed by ribosome biogenesis GTPase / thiamine phosphate phosphatase: rsgA.
* Thiamin diphosphate => Thiamin triphosphate. Thiamin diphosphate + ADP <=> Thiamin triphosphate + AMP (R11319, EC 2.7.4.3). Catalysed by adenylate kinase: G4Z02_05370.
* D-Glyceraldehyde 3-phosphate + Pyruvate => 1-Deoxy-D-xylulose 5-phosphate. Pyruvate + D-Glyceraldehyde 3-phosphate <=> 1-Deoxy-D-xylulose 5-phosphate + CO2 (R05636, EC 2.2.1.7). Catalysed by 1-deoxy-D-xylulose-5-phosphate synthase: dxs (G4Z02_08005).
* [Enzyme]-cysteine + L-Cysteine => [Enzyme]-S-sulfanylcysteine. [Enzyme]-cysteine + L-Cysteine <=> [Enzyme]-S-sulfanylcysteine + L-Alanine (R07460, EC 2.8.1.7). Catalysed by cysteine desulfurase: G4Z02_07125.

Name of this pathway: Thiamine metabolism - Candidatus Xianfuyuplasma coldseepsis
KEGG pathway xcl00730
Class: Metabolism > Metabolism of cofactors and vitamins
